EMBL GEMs Hydrogenophaga taeniospiralis NBRC 102512: Other Amino Acid Metabolism
Organism: Hydrogenophaga taeniospiralis NBRC 102512
3 reactions and 5 genes.
The model file names no subsystems; reactions are grouped by the subsystem or pathway that their identifiers have in BiGG, VMH, KEGG or MetaCyc, so a group may be only a fragment of its pathway.

1. Choline dehydrogenase (CHOLD), EC 1.1.1.1
   Choline + NAD+ → Betaine aldehyde + H+ + NADH  (cytosol)
   Genes: WP_068167937.1 or WP_068173364.1

2. D amino acid oxidase (DALAOX), EC 1.4.3.3
   D-Alanine + H2O + O2 → Hydrogen peroxide + Ammonium + Pyruvate  (cytosol)
   Genes: WP_068166967.1

3. G glutamyltransferase (GTMLT), EC 2.3.2.2
   L-Alanine + Reduced glutathione → Cys-Gly + 5 L Glutamyl L alanine  (cytosol)
   Genes: WP_068172897.1 and WP_068174194.1

Genes: WP_068167937.1, WP_068173364.1, WP_068166967.1, WP_068172897.1, WP_068174194.1